Oxidative Phosphorylation in Arcobacter cibarius LMG 21996
Subsystem of EMBL GEMs Arcobacter cibarius LMG 21996, a genome-scale metabolic model of Arcobacter cibarius LMG 21996. It holds 8 reactions and 5 genes.
The model file names no subsystems; reactions are grouped by the subsystem or pathway that their identifiers have in BiGG, VMH, KEGG or MetaCyc, so a group may be only a fragment of its pathway.

1. Cytochrome oxidase bd (ubiquinol-8: 2 protons) (CYTBD)
   2 H+ [cytosol] + 0.5 O2 [cytosol] + Ubiquinol-8 [cytosol] -> H2O [cytosol] + Ubiquinone-8 [cytosol] + 2 H+ [extracellular space]
   Genes: WP_024774371.1 and WP_024774372.1

2. Cytochrome oxidase bd (ubiquinol-8: 2 protons) (periplasm) (CYTBDpp)
   2 H+ [cytosol] + 0.5 O2 [cytosol] + Ubiquinol-8 [cytosol] -> H2O [cytosol] + Ubiquinone-8 [cytosol] + 2 H+ [periplasm]
   Genes: WP_024774371.1 and WP_024774372.1

3. Formate dehydrogenase (quinone-8: 2 protons) (FDH2), EC 1.2.2.1
   Formate [cytosol] + 3 H+ [cytosol] + Ubiquinone-8 [cytosol] -> CO2 [cytosol] + Ubiquinol-8 [cytosol] + 2 H+ [extracellular space]
   Genes: WP_084031348.1

4. NADPH Quinone Reductase (Ubiquinone-8) (NADPHQR2)
   H+ + NADPH + Ubiquinone-8 -> NADP+ + Ubiquinol-8  (cytosol)
   Genes: WP_024776032.1

5. NADPH Quinone Reductase (Menaquinone-8) (NADPHQR3)
   H+ + Menaquinone 8 + NADPH -> Menaquinol 8 + NADP+  (cytosol)
   Genes: WP_024776032.1

6. Thioredoxin reductase (NADPH) (TRDR), EC 1.8.1.9
   H+ + NADPH + Oxidized thioredoxin -> NADP+ + Reduced thioredoxin  (cytosol)
   Genes: WP_024775362.1

7. NADPH Quinone Reductase (2-Demethylmenaquinone-8) (NADPHQR4)
   2-Demethylmenaquinone 8 + H+ + NADPH -> 2-Demethylmenaquinol 8 + NADP+  (cytosol)
   Genes: WP_024776032.1

8. Thiosulfate Dehydrogenase Demethylmenaquinol 8  periplasm (TSULDHpp2)
   2-Demethylmenaquinol 8 [cytosol] + 2 H+ [periplasm] + Thiosulfate [periplasm] -> 2-Demethylmenaquinone 8 [cytosol] + 2 H+ [cytosol] + Hydrogen sulfide [periplasm] + Sulfite [periplasm]

Genes: WP_024774371.1, WP_024774372.1, WP_084031348.1, WP_024776032.1, WP_024775362.1